AGORA2 Klebsiella oxytoca CAV1374: Transport, periplasmatic (part 2 of 2)
Organism: Klebsiella oxytoca CAV1374
411 reactions.
Reactions are grouped by the subsystem they have in other AGORA2 strains.

204. Glycyl-L-methionine diffusion extracellular to periplasm
   Glycyl-L-methionine [extracellular] <=> Glycyl-L-methionine [periplasm]

205. Glycyl-L-methionine transport via ABC system, periplasmatic
   ATP [cytoplasm] + Glycyl-L-methionine [periplasm] + Water [cytoplasm] => ADP [cytoplasm] + Glycyl-L-methionine [cytoplasm] + proton [cytoplasm] + hydrogenphosphate [cytoplasm]

206. Glycylphenylalanine diffusion extracellular to periplasm
   Glycylphenylalanine [extracellular] <=> Glycylphenylalanine [periplasm]

207. Glycyl-L-phenylalanine transport via ABC system, periplasmatic
   ATP [cytoplasm] + Glycylphenylalanine [periplasm] + Water [cytoplasm] => ADP [cytoplasm] + Glycylphenylalanine [cytoplasm] + proton [cytoplasm] + hydrogenphosphate [cytoplasm]

208. Glycylproline diffusion extracellular to periplasm
   Glycylproline [extracellular] <=> Glycylproline [periplasm]

209. Glycyl-L-proline transport via ABC system, periplasmatic
   ATP [cytoplasm] + Glycylproline [periplasm] + Water [cytoplasm] => ADP [cytoplasm] + Glycylproline [cytoplasm] + proton [cytoplasm] + hydrogenphosphate [cytoplasm]

210. Glycyl-L-tyrosine diffusion extracellular to periplasm
   Glycyl-L-tyrosine [extracellular] <=> Glycyl-L-tyrosine [periplasm]

211. Glycyl-L-tyrosine transport via ABC system, periplasmatic
   ATP [cytoplasm] + Glycyl-L-tyrosine [periplasm] + Water [cytoplasm] => ADP [cytoplasm] + Glycyl-L-tyrosine [cytoplasm] + proton [cytoplasm] + hydrogenphosphate [cytoplasm]

212. Glycine diffusion extracellular to periplasm
   Glycine [extracellular] <=> Glycine [periplasm]

213. Glycine Reversible Transport via Proton Symport, periplasmatic
   Glycine [periplasm] + proton [periplasm] <=> Glycine [cytoplasm] + proton [cytoplasm]

214. Guanosine diffusion extracellular to periplasm
   Guanosine [extracellular] <=> Guanosine [periplasm]

215. Guanosine Transport in via Proton Symport Reversible, periplasmatic
   Guanosine [periplasm] + proton [periplasm] <=> Guanosine [cytoplasm] + proton [cytoplasm]

216. Water diffusion extracellular to periplasm
   Water [extracellular] <=> Water [periplasm]

217. H2O Transport via Diffusion, periplasmatic
   Water [periplasm] <=> Water [cytoplasm]

218. hydrogen transport, periplasmatic
   Hydrogen [cytoplasm] <=> Hydrogen [periplasm]

219. Hydrogen diffusion extracellular to periplasm
   Hydrogen [extracellular] <=> Hydrogen [periplasm]

220. Hexadecanoate (n-C16:0) diffusion extracellular to periplasm
   Hexadecanoate (n-C16:0) [extracellular] <=> Hexadecanoate (n-C16:0) [periplasm]

221. Hexadecanoate transport via proton symport, periplasmatic
   proton [periplasm] + Hexadecanoate (n-C16:0) [periplasm] => proton [cytoplasm] + Hexadecanoate (n-C16:0) [cytoplasm]

222. hexanesulfonate diffusion extracellular to periplasm
   hexanesulfonate [extracellular] <=> hexanesulfonate [periplasm]

223. hexanesulfonate transport via ABC system, periplasmatic
   ATP [cytoplasm] + Water [cytoplasm] + hexanesulfonate [periplasm] => ADP [cytoplasm] + proton [cytoplasm] + hexanesulfonate [cytoplasm] + hydrogenphosphate [cytoplasm]

224. Mercury (Hg+2) ABC transporter, periplasmatic
   ATP [cytoplasm] + Water [cytoplasm] + Hg2+ [cytoplasm] => ADP [cytoplasm] + proton [cytoplasm] + Hg2+ [periplasm] + hydrogenphosphate [cytoplasm]

225. Hg2+ diffusion extracellular to periplasm
   Hg2+ [extracellular] <=> Hg2+ [periplasm]

226. L-histidine diffusion extracellular to periplasm
   L-histidine [extracellular] <=> L-histidine [periplasm]

227. L-histidine transport via ABC system, periplasmatic, EC 3.6.3.21
   ATP [cytoplasm] + Water [cytoplasm] + L-histidine [periplasm] => ADP [cytoplasm] + proton [cytoplasm] + L-histidine [cytoplasm] + hydrogenphosphate [cytoplasm]

228. Hypoxanthine diffusion extracellular to periplasm
   Hypoxanthine [extracellular] <=> Hypoxanthine [periplasm]

229. Hypoxanthine transport irreversible, periplasmatic
   Hypoxanthine [periplasm] => Hypoxanthine [cytoplasm]

230. proton diffusion extracellular to periplasm
   proton [extracellular] <=> proton [periplasm]

231. L-isoleucine diffusion extracellular to periplasm
   L-isoleucine [extracellular] <=> L-isoleucine [periplasm]

232. L-isoleucine transport via ABC system, periplasmatic
   ATP [cytoplasm] + Water [cytoplasm] + L-isoleucine [periplasm] => ADP [cytoplasm] + proton [cytoplasm] + L-isoleucine [cytoplasm] + hydrogenphosphate [cytoplasm]

233. L-isoleucine reversible transport via proton symport, periplasmatic
   proton [periplasm] + L-isoleucine [periplasm] <=> proton [cytoplasm] + L-isoleucine [cytoplasm]

234. Indole diffusion extracellular to periplasm
   Indole [extracellular] <=> Indole [periplasm]

235. Indole transport via proton symport, reversible, periplasmatic
   proton [periplasm] + Indole [periplasm] <=> proton [cytoplasm] + Indole [cytoplasm]

236. myo-inositol diffusion extracellular to periplasm
   myo-inositol [extracellular] <=> myo-inositol [periplasm]

237. Transport of Inositol via Proton Symport, periplasmatic
   proton [periplasm] + myo-inositol [periplasm] <=> proton [cytoplasm] + myo-inositol [cytoplasm]

238. Inosine diffusion extracellular to periplasm
   Inosine [extracellular] <=> Inosine [periplasm]

239. Inosine Transport in via Proton Symport, Reversible, periplasmatic
   proton [periplasm] + Inosine [periplasm] <=> proton [cytoplasm] + Inosine [cytoplasm]

240. Isethionic acid diffusion extracellular to periplasm
   Isethionic acid [extracellular] <=> Isethionic acid [periplasm]

241. isethionate transport via ABC system, periplasmatic
   ATP [cytoplasm] + Water [cytoplasm] + Isethionic acid [periplasm] => ADP [cytoplasm] + proton [cytoplasm] + Isethionic acid [cytoplasm] + hydrogenphosphate [cytoplasm]

242. potassium diffusion extracellular to periplasm
   potassium [extracellular] <=> potassium [periplasm]

243. potassium transport via uniport reversible (facilitated diffusion), periplasmatic
   potassium [periplasm] <=> potassium [cytoplasm]

244. potassium proton antiporter irreversible, periplasmatic
   proton [periplasm] + potassium [cytoplasm] => proton [cytoplasm] + potassium [periplasm]

245. D-lactate diffusion extracellular to periplasm
   D-lactate [extracellular] <=> D-lactate [periplasm]

246. D-Lactate Transport via Proton Symport, periplasmatic
   proton [periplasm] + D-lactate [periplasm] <=> proton [cytoplasm] + D-lactate [cytoplasm]

247. L-lactate diffusion extracellular to periplasm
   L-lactate [extracellular] <=> L-lactate [periplasm]

248. L-Lactate Reversible Transport via Proton Symport, periplasmatic
   proton [periplasm] + L-lactate [periplasm] <=> proton [cytoplasm] + L-lactate [cytoplasm]

249. Lactose diffusion extracellular to periplasm
   Lactose [extracellular] <=> Lactose [periplasm]

250. lactose transport via ABC system (import), periplasmatic
   ATP [cytoplasm] + Water [cytoplasm] + Lactose [periplasm] => ADP [cytoplasm] + proton [cytoplasm] + Lactose [cytoplasm] + hydrogenphosphate [cytoplasm]

251. Lactose transport via proton symport, periplasmatic
   proton [periplasm] + Lactose [periplasm] <=> proton [cytoplasm] + Lactose [cytoplasm]

252. L-cysteate(1-) diffusion extracellular to periplasm
   L-cysteate(1-) [extracellular] <=> L-cysteate(1-) [periplasm]

253. L-cysteate transport via ABC system, periplasmatic
   L-cysteate(1-) [periplasm] + ATP [cytoplasm] + Water [cytoplasm] => L-cysteate(1-) [cytoplasm] + ADP [cytoplasm] + proton [cytoplasm] + hydrogenphosphate [cytoplasm]

254. L-leucine diffusion extracellular to periplasm
   L-leucine [extracellular] <=> L-leucine [periplasm]

255. L-leucine transport via ABC system, periplasmatic
   ATP [cytoplasm] + Water [cytoplasm] + L-leucine [periplasm] => ADP [cytoplasm] + proton [cytoplasm] + L-leucine [cytoplasm] + hydrogenphosphate [cytoplasm]

256. L-leucine reversible transport via proton symport, periplasmatic
   proton [periplasm] + L-leucine [periplasm] <=> proton [cytoplasm] + L-leucine [cytoplasm]

257. Maltohexaose diffusion extracellular to periplasm
   Maltohexaose [extracellular] <=> Maltohexaose [periplasm]

258. maltohexaose transport via ABC system, periplasmatic
   ATP [cytoplasm] + Water [cytoplasm] + Maltohexaose [periplasm] => ADP [cytoplasm] + proton [cytoplasm] + Maltohexaose [cytoplasm] + hydrogenphosphate [cytoplasm]

259. maltotriose diffusion extracellular to periplasm
   maltotriose [extracellular] <=> maltotriose [periplasm]

260. Maltotriose transport via ABC system, periplasmatic, EC 3.6.3
   ATP [cytoplasm] + Water [cytoplasm] + maltotriose [periplasm] => ADP [cytoplasm] + proton [cytoplasm] + maltotriose [cytoplasm] + hydrogenphosphate [cytoplasm]

261. Maltose diffusion extracellular to periplasm
   Maltose [extracellular] <=> Maltose [periplasm]

262. maltose transport via ABC system, periplasmatic, EC 3.6.3.19
   ATP [cytoplasm] + Water [cytoplasm] + Maltose [periplasm] => ADP [cytoplasm] + proton [cytoplasm] + Maltose [cytoplasm] + hydrogenphosphate [cytoplasm]

263. maltose transport via PEP:Pyr PTS, periplasmatic
   Maltose [periplasm] + Phosphoenolpyruvate [cytoplasm] => Maltose 6-phosphate [cytoplasm] + Pyruvate [cytoplasm]

264. (S)-malate(2-) diffusion extracellular to periplasm
   L-malate [extracellular] <=> L-malate [periplasm]

265. na1[c]/malate symporter, periplasmatic
   L-malate [periplasm] + Sodium [periplasm] <=> L-malate [cytoplasm] + Sodium [cytoplasm]

266. L-malate reversible transport via proton symport, periplasmatic
   proton [periplasm] + L-malate [periplasm] <=> proton [cytoplasm] + L-malate [cytoplasm]

267. Malate transport via proton symport (2 H), periplasmatic
   2 proton [periplasm] + L-malate [periplasm] => 2 proton [cytoplasm] + L-malate [cytoplasm]

268. D-Mannose 6-phosphate diffusion extracellular to periplasm
   D-Mannose 6-phosphate [extracellular] <=> D-Mannose 6-phosphate [periplasm]

269. Mannose-6-phosphate transport via phosphate antiport, periplasmatic
   D-Mannose 6-phosphate [periplasm] + 2 hydrogenphosphate [cytoplasm] => D-Mannose 6-phosphate [cytoplasm] + 2 hydrogenphosphate [periplasm]

270. mannotriose (beta-1,4) diffusion extracellular to periplasm
   mannotriose (beta-1,4) [extracellular] <=> mannotriose (beta-1,4) [periplasm]

271. mannotriose transport via ABC transporter, periplasmatic
   ATP [cytoplasm] + Water [cytoplasm] + mannotriose (beta-1,4) [periplasm] => ADP [cytoplasm] + proton [cytoplasm] + mannotriose (beta-1,4) [cytoplasm] + hydrogenphosphate [cytoplasm]

272. D-Mannose diffusion extracellular to periplasm
   D-Mannose [extracellular] <=> D-Mannose [periplasm]

273. mannose transport via ABC transporter, periplasmatic
   ATP [cytoplasm] + Water [cytoplasm] + D-Mannose [periplasm] => ADP [cytoplasm] + proton [cytoplasm] + D-Mannose [cytoplasm] + hydrogenphosphate [cytoplasm]

274. D-mannose transport via PEP:Pyr PTS, periplasmatic
   D-Mannose [periplasm] + Phosphoenolpyruvate [cytoplasm] => D-Mannose 6-phosphate [cytoplasm] + Pyruvate [cytoplasm]

275. Melibiose diffusion extracellular to periplasm
   Melibiose [extracellular] <=> Melibiose [periplasm]

276. melibiose transport via ABC system (import), periplasmatic
   ATP [cytoplasm] + Water [cytoplasm] + Melibiose [periplasm] => ADP [cytoplasm] + proton [cytoplasm] + Melibiose [cytoplasm] + hydrogenphosphate [cytoplasm]

277. L-methionyl-L-alanine diffusion extracellular to periplasm
   L-methionyl-L-alanine [extracellular] <=> L-methionyl-L-alanine [periplasm]

278. L-methionyl-L-alanine transport via ABC system, periplasmatic
   ATP [cytoplasm] + Water [cytoplasm] + L-methionyl-L-alanine [periplasm] => ADP [cytoplasm] + proton [cytoplasm] + L-methionyl-L-alanine [cytoplasm] + hydrogenphosphate [cytoplasm]

279. L-methionine-R-sulfoxide diffusion extracellular to periplasm
   L-methionine-R-sulfoxide [extracellular] <=> L-methionine-R-sulfoxide [periplasm]

280. L-methionine R-oxide transport via ABC system, periplasmatic
   ATP [cytoplasm] + Water [cytoplasm] + L-methionine-R-sulfoxide [periplasm] => ADP [cytoplasm] + proton [cytoplasm] + L-methionine-R-sulfoxide [cytoplasm] + hydrogenphosphate [cytoplasm]

281. L-Methionine Sulfoxide diffusion extracellular to periplasm
   L-Methionine Sulfoxide [extracellular] <=> L-Methionine Sulfoxide [periplasm]

282. L-methionine S-oxide transport via ABC system, periplasmatic
   ATP [cytoplasm] + Water [cytoplasm] + L-Methionine Sulfoxide [periplasm] => ADP [cytoplasm] + proton [cytoplasm] + L-Methionine Sulfoxide [cytoplasm] + hydrogenphosphate [cytoplasm]

283. D-Methionine diffusion extracellular to periplasm
   D-Methionine [extracellular] <=> D-Methionine [periplasm]

284. D-methionine transport via ABC system, periplasmatic
   ATP [cytoplasm] + Water [cytoplasm] + D-Methionine [periplasm] => ADP [cytoplasm] + proton [cytoplasm] + D-Methionine [cytoplasm] + hydrogenphosphate [cytoplasm]

285. L-methionine diffusion extracellular to periplasm
   L-methionine [extracellular] <=> L-methionine [periplasm]

286. L-methionine transport via ABC system, periplasmatic
   ATP [cytoplasm] + Water [cytoplasm] + L-methionine [periplasm] => ADP [cytoplasm] + proton [cytoplasm] + L-methionine [cytoplasm] + hydrogenphosphate [cytoplasm]

287. magnesium diffusion extracellular to periplasm
   magnesium [extracellular] <=> magnesium [periplasm]

288. magnesium transport via ABC system, periplasmatic
   ATP [cytoplasm] + Water [cytoplasm] + magnesium [periplasm] => ADP [cytoplasm] + proton [cytoplasm] + magnesium [cytoplasm] + hydrogenphosphate [cytoplasm]

289. magnesium transport in/out via permease (no H+), periplasmatic
   magnesium [cytoplasm] <=> magnesium [periplasm]

290. Mn2+ diffusion extracellular to periplasm
   Mn2+ [extracellular] <=> Mn2+ [periplasm]

291. manganese transport via ABC system, periplasmatic
   ATP [cytoplasm] + Water [cytoplasm] + Mn2+ [periplasm] => ADP [cytoplasm] + proton [cytoplasm] + Mn2+ [cytoplasm] + hydrogenphosphate [cytoplasm]

292. manganese transport in via proton symport, periplasmatic
   proton [periplasm] + Mn2+ [periplasm] => proton [cytoplasm] + Mn2+ [cytoplasm]

293. D-Mannitol diffusion extracellular to periplasm
   D-Mannitol [extracellular] <=> D-Mannitol [periplasm]

294. mannitol transport via PEP:Pyr PTS, periplasmatic
   D-Mannitol [periplasm] + Phosphoenolpyruvate [cytoplasm] => D-Mannitol 1-phosphate [cytoplasm] + Pyruvate [cytoplasm]

295. 3-(n-Morpholino)Propanesulfonic Acid diffusion extracellular to periplasm
   3-(n-Morpholino)Propanesulfonic Acid [extracellular] <=> 3-(n-Morpholino)Propanesulfonic Acid [periplasm]

296. MOPS transport via ABC system, periplasmatic
   ATP [cytoplasm] + Water [cytoplasm] + 3-(n-Morpholino)Propanesulfonic Acid [periplasm] => ADP [cytoplasm] + proton [cytoplasm] + 3-(n-Morpholino)Propanesulfonic Acid [cytoplasm] + hydrogenphosphate [cytoplasm]

297. methanesulfonate diffusion extracellular to periplasm
   methanesulfonate [extracellular] <=> methanesulfonate [periplasm]

298. methanesulfonate transport via ABC system (periplasm), periplasmatic
   ATP [cytoplasm] + Water [cytoplasm] + methanesulfonate [periplasm] => ADP [cytoplasm] + proton [cytoplasm] + methanesulfonate [cytoplasm] + hydrogenphosphate [cytoplasm]

299. Sodium diffusion extracellular to periplasm
   Sodium [extracellular] <=> Sodium [periplasm]

300. sodium transport out via proton antiport, periplasmatic
   proton [periplasm] + Sodium [cytoplasm] => proton [cytoplasm] + Sodium [periplasm]

301. Transport of Ammonium ion, periplasmatic
   Ammonium [periplasm] <=> Ammonium [cytoplasm]

302. Ammonium diffusion extracellular to periplasm
   Ammonium [extracellular] <=> Ammonium [periplasm]

303. nickel diffusion extracellular to periplasm
   nickel [extracellular] <=> nickel [periplasm]

304. nickel transport via ABC system, periplasmatic
   ATP [cytoplasm] + Water [cytoplasm] + nickel [periplasm] => ADP [cytoplasm] + proton [cytoplasm] + nickel [cytoplasm] + hydrogenphosphate [cytoplasm]

305. NMN diffusion extracellular to periplasm
   NMN [extracellular] <=> NMN [periplasm]

306. NMN permease, periplasmatic
   NMN [periplasm] => NMN [cytoplasm]

307. Nitrite diffusion extracellular to periplasm
   Nitrite [extracellular] <=> Nitrite [periplasm]

308. nitrite transport in via proton symport, reversible, periplasmatic
   proton [periplasm] + Nitrite [periplasm] <=> proton [cytoplasm] + Nitrite [cytoplasm]

309. Nitrate diffusion extracellular to periplasm
   Nitrate [extracellular] <=> Nitrate [periplasm]

310. nitrate transport via ABC system, periplasmatic, EC 3.6.3.26
   ATP [cytoplasm] + Water [cytoplasm] + Nitrate [periplasm] => ADP [cytoplasm] + proton [cytoplasm] + Nitrate [cytoplasm] + hydrogenphosphate [cytoplasm]

311. nitrate transport in via proton symport, periplasmatic
   proton [periplasm] + Nitrate [periplasm] => proton [cytoplasm] + Nitrate [cytoplasm]

312. O2 transport in via diffusion, periplasmatic
   O2 [periplasm] => O2 [cytoplasm]

313. O2 diffusion extracellular to periplasm
   O2 [extracellular] <=> O2 [periplasm]

314. octadecanoate (n-C18:0) diffusion extracellular to periplasm
   octadecanoate (n-C18:0) [extracellular] <=> octadecanoate (n-C18:0) [periplasm]

315. Octadecanoate transport via proton symport, periplasmatic
   proton [periplasm] + octadecanoate (n-C18:0) [periplasm] => proton [cytoplasm] + octadecanoate (n-C18:0) [cytoplasm]

316. Oxalate secretion by diffusion, periplasmatic
   oxalate(2-) [cytoplasm] => oxalate(2-) [periplasm]

317. oxalate(2-) diffusion extracellular to periplasm
   oxalate(2-) [extracellular] <=> oxalate(2-) [periplasm]

318. phenylacetate diffusion extracellular to periplasm
   phenylacetate [extracellular] <=> phenylacetate [periplasm]

319. phenylacetate transport in via proton symporter, periplasmatic
   proton [periplasm] + phenylacetate [periplasm] <=> proton [cytoplasm] + phenylacetate [cytoplasm]

320. Lead diffusion extracellular to periplasm
   Lead [extracellular] <=> Lead [periplasm]

321. Lead (Pb+2) ABC transporter, periplasmatic
   ATP [cytoplasm] + Water [cytoplasm] + Lead [cytoplasm] => ADP [cytoplasm] + proton [cytoplasm] + Lead [periplasm] + hydrogenphosphate [cytoplasm]

322. Protoheme diffusion extracellular to periplasm
   Protoheme [extracellular] <=> Protoheme [periplasm]

323. Heme transport via ABC system, periplasmatic
   ATP [cytoplasm] + Water [cytoplasm] + Protoheme [periplasm] => ADP [cytoplasm] + proton [cytoplasm] + Protoheme [cytoplasm] + hydrogenphosphate [cytoplasm]

324. L-phenylalanine diffusion extracellular to periplasm
   L-phenylalanine [extracellular] <=> L-phenylalanine [periplasm]

325. L-phenylalanine reversible transport via proton symport, periplasmatic
   proton [periplasm] + L-phenylalanine [periplasm] <=> proton [cytoplasm] + L-phenylalanine [cytoplasm]

326. phosphate transport via ABC system, periplasmatic
   ATP [cytoplasm] + Water [cytoplasm] + hydrogenphosphate [periplasm] => ADP [cytoplasm] + proton [cytoplasm] + 2 hydrogenphosphate [cytoplasm]

327. PIt6b irreversible, periplasmatic
   proton [periplasm] + hydrogenphosphate [periplasm] => proton [cytoplasm] + hydrogenphosphate [cytoplasm]

328. PIt7ir, periplasmatic
   3 Sodium [periplasm] + hydrogenphosphate [periplasm] => 3 Sodium [cytoplasm] + hydrogenphosphate [cytoplasm]

329. hydrogenphosphate diffusion extracellular to periplasm
   hydrogenphosphate [extracellular] <=> hydrogenphosphate [periplasm]

330. (R)-Pantothenate diffusion extracellular to periplasm
   (R)-Pantothenate [extracellular] <=> (R)-Pantothenate [periplasm]

331. Pantothenate sodium symporter, periplasmatic
   Sodium [periplasm] + (R)-Pantothenate [periplasm] => Sodium [cytoplasm] + (R)-Pantothenate [cytoplasm]

332. Diphosphate export via proton symport, periplasmatic
   proton [cytoplasm] + Diphosphate [cytoplasm] => proton [periplasm] + Diphosphate [periplasm]

333. Diphosphate diffusion extracellular to periplasm
   Diphosphate [extracellular] <=> Diphosphate [periplasm]

334. Phenylpropanoate diffusion extracellular to periplasm
   Phenylpropanoate [extracellular] <=> Phenylpropanoate [periplasm]

335. 3-phenylpropionate transport via proton symport, reversible, periplasmatic
   proton [periplasm] + Phenylpropanoate [periplasm] <=> proton [cytoplasm] + Phenylpropanoate [cytoplasm]

336. L-proline diffusion extracellular to periplasm
   L-proline [extracellular] <=> L-proline [periplasm]

337. Transport of Proline via Pat4, periplasmatic
   L-proline [periplasm] <=> L-proline [cytoplasm]

338. L-proline transport via ABC system, periplasmatic
   ATP [cytoplasm] + Water [cytoplasm] + L-proline [periplasm] => ADP [cytoplasm] + proton [cytoplasm] + hydrogenphosphate [cytoplasm] + L-proline [cytoplasm]

339. L proline transport in via proton symport, periplasmatic
   proton [periplasm] + L-proline [periplasm] => proton [cytoplasm] + L-proline [cytoplasm]

340. Na+/Proline-L Symporter, periplasmatic
   Sodium [periplasm] + L-proline [periplasm] => Sodium [cytoplasm] + L-proline [cytoplasm]

341. Putrescine diffusion extracellular to periplasm
   Putrescine [extracellular] <=> Putrescine [periplasm]

342. Putrescine-ABC transport, periplasmatic, EC 3.6.3.31
   ATP [cytoplasm] + Water [cytoplasm] + Putrescine [periplasm] => ADP [cytoplasm] + proton [cytoplasm] + hydrogenphosphate [cytoplasm] + Putrescine [cytoplasm]

343. Raffinose diffusion extracellular to periplasm
   Raffinose [extracellular] <=> Raffinose [periplasm]

344. raffinose transport via ABC system (import), periplasmatic
   ATP [cytoplasm] + Water [cytoplasm] + Raffinose [periplasm] => ADP [cytoplasm] + proton [cytoplasm] + hydrogenphosphate [cytoplasm] + Raffinose [cytoplasm]

345. D-ribose diffusion extracellular to periplasm
   D-ribose [extracellular] <=> D-ribose [periplasm]

346. D-ribose transport via ABC system, periplasmatic, EC 3.6.3.17
   ATP [cytoplasm] + Water [cytoplasm] + D-ribose [periplasm] => ADP [cytoplasm] + proton [cytoplasm] + hydrogenphosphate [cytoplasm] + D-ribose [cytoplasm]

347. D-ribose transport out via ABC system, periplasmatic
   ATP [cytoplasm] + Water [cytoplasm] + D-ribose [cytoplasm] => ADP [cytoplasm] + proton [cytoplasm] + hydrogenphosphate [cytoplasm] + D-ribose [periplasm]

348. L-Rhamnose diffusion extracellular to periplasm
   L-Rhamnose [extracellular] <=> L-Rhamnose [periplasm]

349. L-rhamnose transport via proton symport, periplasmatic
   proton [periplasm] + L-Rhamnose [periplasm] <=> proton [cytoplasm] + L-Rhamnose [cytoplasm]

350. Salicin diffusion extracellular to periplasm
   Salicin [extracellular] <=> Salicin [periplasm]

351. salicin transport via PEP:Pyr PTS, periplasmatic
   Phosphoenolpyruvate [cytoplasm] + Salicin [periplasm] => Pyruvate [cytoplasm] + Salicin 6-phosphate [cytoplasm]

352. D-glucitol diffusion extracellular to periplasm
   D-glucitol [extracellular] <=> D-glucitol [periplasm]

353. D sorbitol transport via PEPPyr PTS, periplasmatic
   Phosphoenolpyruvate [cytoplasm] + D-glucitol [periplasm] => Pyruvate [cytoplasm] + D-Sorbitol 6-phosphate [cytoplasm]

354. D-serine diffusion extracellular to periplasm
   D-serine [extracellular] <=> D-serine [periplasm]

355. d_Serine transport via proton symport, periplasmatic
   proton [periplasm] + D-serine [periplasm] <=> proton [cytoplasm] + D-serine [cytoplasm]

356. L-serine diffusion extracellular to periplasm
   L-serine [extracellular] <=> L-serine [periplasm]

357. L-serine reversible transport via proton symport, periplasmatic
   proton [periplasm] + L-serine [periplasm] <=> proton [cytoplasm] + L-serine [cytoplasm]

358. Siroheme diffusion extracellular to periplasm
   Siroheme [extracellular] <=> Siroheme [periplasm]

359. Siroheme transport via ABC system, periplasmatic
   ATP [cytoplasm] + Water [cytoplasm] + Siroheme [periplasm] => ADP [cytoplasm] + proton [cytoplasm] + hydrogenphosphate [cytoplasm] + Siroheme [cytoplasm]

360. sulfate diffusion extracellular to periplasm
   sulfate [extracellular] <=> sulfate [periplasm]

361. sulfate transport in via proton symport, periplasmatic
   proton [periplasm] + sulfate [periplasm] <=> proton [cytoplasm] + sulfate [cytoplasm]

362. sulfate transport via ABC system, periplasmatic, EC 3.6.3.25
   ATP [cytoplasm] + Water [cytoplasm] + sulfate [periplasm] => ADP [cytoplasm] + proton [cytoplasm] + hydrogenphosphate [cytoplasm] + sulfate [cytoplasm]

363. Spermidine diffusion extracellular to periplasm
   Spermidine [extracellular] <=> Spermidine [periplasm]

364. spermidine transport via ABC system, periplasmatic, EC 3.6.3.31
   ATP [cytoplasm] + Water [cytoplasm] + Spermidine [periplasm] => ADP [cytoplasm] + proton [cytoplasm] + hydrogenphosphate [cytoplasm] + Spermidine [cytoplasm]

365. Stachyose diffusion extracellular to periplasm
   Stachyose [extracellular] <=> Stachyose [periplasm]

366. stachyose transport via ABC system (import), periplasmatic
   ATP [cytoplasm] + Water [cytoplasm] + Stachyose [periplasm] => ADP [cytoplasm] + proton [cytoplasm] + hydrogenphosphate [cytoplasm] + Stachyose [cytoplasm]

367. Succinate diffusion extracellular to periplasm
   Succinate [extracellular] <=> Succinate [periplasm]

368. succinate transport via proton symport (2 H), periplasmatic
   2 proton [periplasm] + Succinate [periplasm] => 2 proton [cytoplasm] + Succinate [cytoplasm]

369. Succinate transport via diffusion, periplasmatic
   Succinate [cytoplasm] <=> Succinate [periplasm]

370. Succintate transport via proton symport (3 H), periplasmatic
   3 proton [periplasm] + Succinate [periplasm] => 3 proton [cytoplasm] + Succinate [cytoplasm]

371. Sucrose diffusion extracellular to periplasm
   Sucrose [extracellular] <=> Sucrose [periplasm]

372. sucrose transport via PEP:Pyr PTS, periplasmatic
   Phosphoenolpyruvate [cytoplasm] + Sucrose [periplasm] => Pyruvate [cytoplasm] + Sucrose 6-phosphate [cytoplasm]

373. sulfoacetate diffusion extracellular to periplasm
   sulfoacetate [extracellular] <=> sulfoacetate [periplasm]

374. sulfoacetate transport via ABC system, periplasmatic
   ATP [cytoplasm] + Water [cytoplasm] + sulfoacetate [periplasm] => ADP [cytoplasm] + proton [cytoplasm] + hydrogenphosphate [cytoplasm] + sulfoacetate [cytoplasm]

375. Taurine diffusion extracellular to periplasm
   Taurine [extracellular] <=> Taurine [periplasm]

376. taurine transport via ABC system, periplasmatic, EC 3.6.3.36
   ATP [cytoplasm] + Water [cytoplasm] + Taurine [periplasm] => ADP [cytoplasm] + proton [cytoplasm] + hydrogenphosphate [cytoplasm] + Taurine [cytoplasm]

377. Thiamin diffusion extracellular to periplasm
   Thiamin [extracellular] <=> Thiamin [periplasm]

378. thiamine transport via ABC system, periplasmatic
   ATP [cytoplasm] + Water [cytoplasm] + Thiamin [periplasm] => ADP [cytoplasm] + proton [cytoplasm] + hydrogenphosphate [cytoplasm] + Thiamin [cytoplasm]

379. Thiamine Transport in via Proton Antiport, periplasmatic
   proton [cytoplasm] + Thiamin [periplasm] <=> proton [periplasm] + Thiamin [cytoplasm]

380. Thymidine diffusion extracellular to periplasm
   Thymidine [extracellular] <=> Thymidine [periplasm]

381. Thymidine Transport in via Proton Symport Reversible, periplasmatic
   proton [periplasm] + Thymidine [periplasm] <=> proton [cytoplasm] + Thymidine [cytoplasm]

382. trimethylamine diffusion extracellular to periplasm
   trimethylamine [extracellular] <=> trimethylamine [periplasm]

383. Trimethylamine transport via proton symport, reversible, periplasmatic
   proton [periplasm] + trimethylamine [periplasm] <=> proton [cytoplasm] + trimethylamine [cytoplasm]

384. Trehalose diffusion extracellular to periplasm
   Trehalose [extracellular] <=> Trehalose [periplasm]

385. trehalose transport via PEP:Pyr PTS, periplasmatic, EC 2.7.1.69
   Phosphoenolpyruvate [cytoplasm] + Trehalose [periplasm] => Pyruvate [cytoplasm] + alpha,alpha-Trehalose 6-phosphate [cytoplasm]

386. L-tryptophan diffusion extracellular to periplasm
   L-tryptophan [extracellular] <=> L-tryptophan [periplasm]

387. L-tryptophan reversible transport via proton symport, periplasmatic
   proton [periplasm] + L-tryptophan [periplasm] <=> proton [cytoplasm] + L-tryptophan [cytoplasm]

388. thiosulfate(2-) diffusion extracellular to periplasm
   thiosulfate(2-) [extracellular] <=> thiosulfate(2-) [periplasm]

389. thiosulfate transport via ABC system, periplasmatic, EC 3.6.3.25
   ATP [cytoplasm] + Water [cytoplasm] + thiosulfate(2-) [periplasm] => ADP [cytoplasm] + proton [cytoplasm] + hydrogenphosphate [cytoplasm] + thiosulfate(2-) [cytoplasm]

390. tetradecanoate (n-C14:0) diffusion extracellular to periplasm
   tetradecanoate (n-C14:0) [extracellular] <=> tetradecanoate (n-C14:0) [periplasm]

391. Tetradecanoate transport via proton symport, periplasmatic
   proton [periplasm] + tetradecanoate (n-C14:0) [periplasm] => proton [cytoplasm] + tetradecanoate (n-C14:0) [cytoplasm]

392. L-tyrosine diffusion extracellular to periplasm
   L-tyrosine [extracellular] <=> L-tyrosine [periplasm]

393. L-tyrosine reversible transport via proton symport, periplasmatic
   proton [periplasm] + L-tyrosine [periplasm] <=> proton [cytoplasm] + L-tyrosine [cytoplasm]

394. uracil diffusion extracellular to periplasm
   uracil [extracellular] <=> uracil [periplasm]

395. uracil transport in via proton symport, periplasmatic
   proton [periplasm] + uracil [periplasm] => proton [cytoplasm] + uracil [cytoplasm]

396. Urea diffusion extracellular to periplasm
   Urea [extracellular] <=> Urea [periplasm]

397. Urea Transport via Facilitate Diffusion, periplasmatic
   Urea [periplasm] <=> Urea [cytoplasm]

398. Uridine diffusion extracellular to periplasm
   Uridine [extracellular] <=> Uridine [periplasm]

399. Uridine Transport in via Proton Symport Reversible, periplasmatic
   proton [periplasm] + Uridine [periplasm] <=> proton [cytoplasm] + Uridine [cytoplasm]

400. L-valine diffusion extracellular to periplasm
   L-valine [extracellular] <=> L-valine [periplasm]

401. L-valine transport via ABC system, periplasmatic
   ATP [cytoplasm] + Water [cytoplasm] + L-valine [periplasm] => ADP [cytoplasm] + proton [cytoplasm] + hydrogenphosphate [cytoplasm] + L-valine [cytoplasm]

402. L-valine reversible transport via proton symport, periplasmatic
   proton [periplasm] + L-valine [periplasm] <=> proton [cytoplasm] + L-valine [cytoplasm]

403. Xanthine diffusion extracellular to periplasm
   Xanthine [extracellular] <=> Xanthine [periplasm]

404. xanthine transport in via proton symport, periplasmatic
   proton [periplasm] + Xanthine [periplasm] => proton [cytoplasm] + Xanthine [cytoplasm]

405. xanthosine diffusion extracellular to periplasm
   xanthosine [extracellular] <=> xanthosine [periplasm]

406. Xanthosine transport via proton symport (periplasm), periplasmatic
   proton [periplasm] + xanthosine [periplasm] <=> proton [cytoplasm] + xanthosine [cytoplasm]

407. aldehydo-D-xylose diffusion extracellular to periplasm
   aldehydo-D-xylose [extracellular] <=> aldehydo-D-xylose [periplasm]

408. D-xylose transport via ABC system, periplasmatic
   ATP [cytoplasm] + Water [cytoplasm] + aldehydo-D-xylose [periplasm] => ADP [cytoplasm] + proton [cytoplasm] + hydrogenphosphate [cytoplasm] + aldehydo-D-xylose [cytoplasm]

409. D-Xylose Reversible Transport, periplasmatic
   aldehydo-D-xylose [periplasm] <=> aldehydo-D-xylose [cytoplasm]

410. Zinc diffusion extracellular to periplasm
   Zinc [extracellular] <=> Zinc [periplasm]

411. zinc transport via ABC system, periplasmatic, EC 3.6.3.5
   ATP [cytoplasm] + Water [cytoplasm] + Zinc [periplasm] => ADP [cytoplasm] + proton [cytoplasm] + hydrogenphosphate [cytoplasm] + Zinc [cytoplasm]